A KEGG organism pathway
Organism: Pontimicrobium sp. SW4 (Prokaryotes > Bacteria > Bacteroidota > Pontimicrobium)
The steps and any description are KEGG's general ones. This genome's genes are matched to them by orthology.
Only part of this genome's gene assignments is listed here.

## Genes
  secG (ABGB03_11755): preprotein translocase subunit SecG [K03075]
  ftsY (ABGB03_09885): fused signal recognition particle receptor [K03110]

Name of this pathway: Quorum sensing - Pontimicrobium sp. SW4
KEGG pathway pons02024
Class: Cellular Processes > Cellular community - prokaryotes
